D-xylose degradation in Bipolaris victoriae FI3

Class: Carbohydrate metabolism. Proteins placed by automatic annotation (unreviewed entries).

Other members. Genes: COCVIDRAFT_111152 (W7DWL8)
